Organism: Parashewanella spongiae. Proteins placed by automatic annotation (unreviewed entries).

Member: 6-carboxytetrahydropterin synthase (EC 4.1.2.50). Genes: D5R81_02670 (A0A3A6UMQ6)
  7,8-dihydroneopterin 3'-triphosphate + H2O = 6-carboxy-5,6,7,8-tetrahydropterin + triphosphate + acetaldehyde + 2 H(+) [RHEA:27966]
Member: 7-carboxy-7-deazaguanine synthase (EC 4.3.99.3). Genes: queE (D5R81_02460, A0A3A6UMR4)
  6-carboxy-5,6,7,8-tetrahydropterin + H(+) = 7-carboxy-7-carbaguanine + NH4(+) [RHEA:27974]
Member: 7-cyano-7-deazaguanine synthase (EC 6.3.4.20). Genes: queC (D5R81_02465, A0A3A6UIX3)
  7-carboxy-7-carbaguanine + NH4(+) + 2 ATP = 7-cyano-7-carbaguanine + 2 AMP + 2 diphosphate + 2 H(+) [RHEA:27982]

Pathway: 7-cyano-7-deazaguanine biosynthesis (purine metabolism) in Parashewanella spongiae.
